citrulline biosynthesis

Organism: Oryza sativa japonica Nipponbare
Source: RiceCyc 3.0 (computationally predicted pathway/genome database)

Steps:
1. L-glutamine + H2O => L-glutamate + ammonia (EC 3.5.1.2; GLUTAMIN-RXN)
   no enzyme is linked to this step in the database
2. L-glutamate + ATP => L-glutamate-5-phosphate + ADP (EC 2.7.2.11; GLUTKIN-RXN)
   enzyme: delta1-pyrroline-5-carboxylate synthetase, encoded by LOC_Os05g38150.1 (LOC_OS05G38150.1), LOC_Os01g62900.1 (LOC_OS01G62900.1)
   enzyme: acetylglutamate kinase, encoded by LOC_Os04g46460.1 (LOC_OS04G46460.1), LOC_Os02g44000.1 (LOC_OS02G44000.1)
   enzyme: unnamed (annotated "PROSYN-PWY"), encoded by LOC_Os01g55890.1 (LOC_OS01G55890.1), LOC_Os03g44540.1 (LOC_OS03G44540.1), LOC_Os01g16610.1 (LOC_OS01G16610.1)
   enzyme: uridylate kinase, encoded by LOC_Os01g73450.1 (LOC_OS01G73450.1)
   enzyme: glutamate 5-kinase, encoded by LOC_Os08g07540.1 (LOC_OS08G07540.1), LOC_Os01g55880.1 (LOC_OS01G55880.1)
   enzyme: oxidoreductase, encoded by LOC_Os01g12710.1 (LOC_OS01G12710.1)
3. L-glutamate-5-phosphate + NADPH + H+ => L-glutamate γ-semialdehyde + phosphate + NADP+ (EC 1.2.1.41; GLUTSEMIALDEHYDROG-RXN)
   enzyme: delta1-pyrroline-5-carboxylate synthetase, encoded by LOC_Os05g38150.1 (LOC_OS05G38150.1), LOC_Os01g62900.1 (LOC_OS01G62900.1)
   enzyme: glutamate-5-semialdehyde dehydrogenase, encoded by LOC_Os09g26880.1 (LOC_OS09G26880.1), LOC_Os08g34210.1 (LOC_OS08G34210.1), LOC_Os08g32870.1 (LOC_OS08G32870.1), LOC_Os04g39020.1 (LOC_OS04G39020.1)
4. L-proline + FAD => pyrroline 5-carboxylate + FADH2 (EC 1.5.99.8; RXN-821)
   enzyme: proline dehydrogenase, encoded by LOC_Os10g40360.1 (LOC_OS10G40360.1)
5. H2O + pyrroline 5-carboxylate => L-glutamate γ-semialdehyde (SPONTPRO-RXN; spontaneous)
6. L-glutamate + L-glutamate γ-semialdehyde => L-ornithine + α-ketoglutarate (EC 2.6.1.13; ORNITHINE-GLU-AMINOTRANSFORASE-RXN)
   enzyme: ornithine-oxo-acid transaminase, encoded by LOC_Os03g44150.1 (LOC_OS03G44150.1)
   follows step 3
7. H2O + L-arginine => urea + L-ornithine (EC 3.5.3.1; ARGINASE-RXN)
   enzyme: arginase, encoded by LOC_Os04g01590.1 (LOC_OS04G01590.1)
8. L-ornithine + carbamoyl-phosphate => citrulline + phosphate (EC 2.1.3.3; ORNCARBAMTRANSFER-RXN)
   enzyme: ornithine carbamoyltransferase, encoded by LOC_Os08g15030.1 (LOC_OS08G15030.1), LOC_Os02g47590.1 (LOC_OS02G47590.1)
   follows step 6

Genes (20): LOC_Os05g38150.1, LOC_Os04g46460.1, LOC_Os01g55890.1, LOC_Os03g44540.1, LOC_Os01g73450.1, LOC_Os01g62900.1, LOC_Os02g44000.1, LOC_Os08g07540.1, LOC_Os01g55880.1, LOC_Os01g12710.1, LOC_Os01g16610.1, LOC_Os09g26880.1, LOC_Os08g34210.1, LOC_Os08g32870.1, LOC_Os04g39020.1, LOC_Os10g40360.1, LOC_Os03g44150.1, LOC_Os04g01590.1, LOC_Os08g15030.1, LOC_Os02g47590.1

Identifier: CITRULBIO-PWY
Pathway class: L-citrulline Biosynthesis
Part of: superpathway of citrulline metabolism
Linked pathways: L-arginine -> arginine biosynthesis IV; L-proline -> proline biosynthesis II
Expected taxonomic range: Mammalia
Evidence: computational
